Pathway: Fatty acid degradation - Apirhabdus apintestini
KEGG pathway aapt00071
Organism: Apirhabdus apintestini (Prokaryotes > Bacteria > Enterobacteria > Apirhabdus)
Genes are placed on KEGG's reference pathway by orthology. The organism may not use every step.
Only part of this genome's gene assignments is listed here.
Class: Metabolism > Lipid metabolism

## Reactions
Primary alcohol <=> Aldehyde. Primary alcohol + NAD+ <=> Aldehyde + NADH + H+ (R00623, EC 1.1.1.1). Catalysed by alcohol dehydrogenase, propanol-preferring: adhP (QNH14_13485); alcohol dehydrogenase: fucO (QNH14_21230).
